Organism: Zea mays Ki3
Source: MaizeGDB_E2P2_Ki3 E2P2 pathway table (computationally predicted pathway/genome database)

Reaction steps:
1. L-dihomomethionine + 2 dioxygen + 2 reduced [NADPH-hemoprotein reductase] => (E)-5-(methylthio)pentanaldoxime + 3 H2O + CO2 + 2 oxidized [NADPH-hemoprotein reductase] (EC 1.14.14)
   no enzyme is linked to this step in the database
2. (E)-5-(methylthio)pentanaldoxime + dioxygen + a reduced [NADPH-hemoprotein reductase] => 1-aci-nitro-5-(methylsulfanyl)pentane + an oxidized [NADPH-hemoprotein reductase] + H2O
   no enzyme is linked to this step in the database
3. 1-aci-nitro-5-(methylsulfanyl)pentane + glutathione => (E)-1-(glutathion-S-yl)-N-hydroxy-ω-(methylsulfanyl)pentan-1-imine + H2O (spontaneous)
4. (E)-1-(glutathion-S-yl)-N-hydroxy-ω-(methylsulfanyl)pentan-1-imine + H2O => (E)-1-(L-cysteinylglycin-S-yl)-N-hydroxy-ω-(methylsulfanyl)pentan-1-imine + L-glutamate (EC 3.4.19.16)
   enzyme: glucosinolate gamma-glutamyl hydrolase, encoded by Zm00029ab010050, Zm00029ab054940, Zm00029ab102620, Zm00029ab214030, Zm00029ab224680
5. (E)-1-(L-cysteinylglycin-S-yl)-N-hydroxy-ω-(methylsulfanyl)pentan-1-imine + H2O => 5-(methylthio)pentyl-thiohydroximate + L-seryl-glycine (EC 4.4.1)
   no enzyme is linked to this step in the database
6. UDP-α-D-glucose + 5-(methylthio)pentyl-thiohydroximate => H+ + 4-(methylthio)butyldesulfoglucosinolate + UDP (EC 2.4.1.195)
   no enzyme is linked to this step in the database
7. 4-(methylthio)butyldesulfoglucosinolate + 3'-phosphoadenylyl-sulfate => adenosine 3',5'-bisphosphate + H+ + 4-(methylthio)butyl-glucosinolate (EC 2.8.2)
   enzyme: enzyme, encoded by Zm00029ab054680
8. 4-(methylthio)butyl-glucosinolate + dioxygen + NADPH + H+ => glucoraphanin + H2O + NADP+ (EC 1.14.13.237)
   enzyme: aliphatic glucosinolate S-oxygenase, encoded by Zm00029ab000690, Zm00029ab023370, Zm00029ab023780, Zm00029ab312740, Zm00029ab312750
9. glucoraphanin + dioxygen => H+ + gluconapin + methanesulfonate (EC 1.14.11)
   no enzyme is linked to this step in the database
10. gluconapin + dioxygen + a reduced two electron carrier => ξ-progoitrin + H2O + an oxidized electron carrier
   no enzyme is linked to this step in the database
11. ξ-progoitrin + sinapoyl-CoA => 2-sinapoyloxy-3-butenylglucosinolate + coenzyme A
   no enzyme is linked to this step in the database
12. ξ-progoitrin + benzoyl-CoA => 2-benzoyloxy-3-butenylglucosinolate + coenzyme A
   no enzyme is linked to this step in the database
   follows step 10
13. glucoraphanin => 4-hydroxybutylglucosinolate
   no enzyme is linked to this step in the database
   follows step 8
14. 4-hydroxybutylglucosinolate + sinapoyl-CoA => 4-sinapoyloxybutylglucosinolate + coenzyme A
   no enzyme is linked to this step in the database
15. 4-hydroxybutylglucosinolate + benzoyl-CoA => 4-benzoyloxybutylglucosinolate + coenzyme A
   no enzyme is linked to this step in the database
   follows step 13

Genes (11): Zm00029ab010050, Zm00029ab054940, Zm00029ab102620, Zm00029ab214030, Zm00029ab224680, Zm00029ab054680, Zm00029ab000690, Zm00029ab023370, Zm00029ab023780, Zm00029ab312740, Zm00029ab312750

The pathway described above is: glucosinolate biosynthesis from dihomomethionine

Identifier: PWYQT-4471
Synonyms: test
Pathway class: Glucosinolate Biosynthesis
Linked pathways: 6-(methylsulfanyl)-2-oxohexanoate -> aliphatic glucosinolate biosynthesis, side chain elongation cycle
Evidence in the reference record: experimental
References: PMID 19483696, 20303821, 18799661

Summary (from the reference record of this pathway):
Glucosinolates are nitrogen and sulfur containing secondary metabolites found mainly in the order Capparales, which includes crop plants such as oilseed rape, and the model plant Arabidopsis of the Brassicaceae family. Glucosinolates play an important role in plant defense. They also give the typical sharp taste and odor to many members of the Brassicaceae family such as mustard. Glucosinolates are derived from amino acids including methionine, phenylalanine and tyrosine, or tryptophan and are grouped into aliphatic, aromatic, and indolic glucosinolates, respectively. Most of our knowledge on glucosinolate metabolism came from studies in Arabidopsis. Arabidopsis accumulates over 30 different glucosinolates, of which the majority are aliphatic glucosinolates derived from chain elongated methionine (range from homomethionine to hexahomomethionine) (compare aliphatic glucosinolate biosynthesis, side chain elongation cycle). The profile of these glucosinolates varies a lot among Arabidopsis ecotypes, a result of allelic variation of the genes involved in glucosinolate biosynthesis. The conversion of aldoxime to thiohydroximate in glucosinolate biosynthesis involves the incorporation of reduced sulfur. Cysteine was previously suggested to be the sulfur-donor. Recent evidence indicates, however, glutathione is more likely to be the sulfur-donating molecule [PMID 19483696].
